MapMan bin: Protein biosynthesis > ribosome biogenesis > small ribosomal subunit (SSU) > SSU proteome > component *(eS8)
Species: Solanum tuberosum
Database: MapMan bin assignment (Mercator4 v7, UniTato)
Identifier: 17.1.3.1.10
Parent bin: Protein biosynthesis > ribosome biogenesis > small ribosomal subunit (SSU) > SSU proteome

Genes assigned to this bin (6):
Soltu.DM.06G002580, Soltu.DM.06G033490, Soltu.DM.07G026870, Soltu.DM.09G015550, Soltu.DM.09G016990, Soltu.DM.10G001200
